EMBL GEMs Seinonella peptonophila DSM 44666: genome-scale metabolic model of Seinonella peptonophila DSM 44666
Built automatically with CarveMe from the RefSeq genome (Machado et al. 2018, PMID 30192979).

The model has 1372 reactions, 1030 metabolites and 647 genes. Metabolites by compartment: cytosol 733, periplasm 151, extracellular space 146.
The model file names no subsystems; reactions are grouped by the subsystem or pathway that their identifiers have in BiGG, VMH, KEGG or MetaCyc, so a group may be only a fragment of its pathway.

Subsystems (reactions, genes):
- Exchange and demand reactions: 148, 0
- Glycerophospholipid metabolism: 107, 15
- Cell Envelope Biosynthesis: 101, 36
- Cofactor and Prosthetic Group Biosynthesis: 98, 80
- Nucleotide Salvage Pathway: 88, 44
- Transport, Inner Membrane: 87, 41
- Transport: 63, 61
- Alternate Carbon Metabolism: 53, 47
- Transport, Outer Membrane Porin: 52, 1
- Membrane Lipid Metabolism: 37, 20
- Transport, extracellular: 29, 15
- Arginine and proline metabolism: 28, 34
- Amino acids and related molecules: 27, 23
- Methionine Metabolism: 24, 18
- Inorganic Ion Transport and Metabolism: 24, 10
- Purine and Pyrimidine Biosynthesis: 20, 20
- Valine, leucine, and isoleucine metabolism: 19, 15
- Tyrosine, Tryptophan, and Phenylalanine Metabolism: 19, 24
- Reactions with no subsystem: 17, 16
- Glycolysis / Gluconeogenesis: 16, 21
- Murein Recycling: 15, 9
- Oxidative Phosphorylation: 15, 17
- Threonine and Lysine Metabolism: 14, 16
- Carbohydrates and related molecules: 13, 10
- Transport, Outer Membrane: 11, 1
- Histidine metabolism: 11, 13
- Citric Acid Cycle: 10, 16
- Cysteine Metabolism: 10, 7
- Murein Biosynthesis: 10, 7
- Folate Metabolism: 8, 7
- Pentose phosphate pathway: 8, 9
- Lipids: 7, 6
- Glycine and Serine Metabolism: 7, 7
- Valine, leucine and isoleucine degradation: 7, 7
- Phosphate and sulfur: 7, 1
- Alanine and Aspartate Metabolism: 6, 9
- Lysine metabolism: 6, 4
- Aromatic Compounds Degradation, B Ketoadipate pathway: 5, 1
- Sulfur metabolism: 5, 2
- Vitamins and Cofactor Biosynthesis: 5, 5
- PHAs Metabolism: 4, 1
- Tyrosine metabolism: 4, 1
- Amino Acid Metabolism: 4, 4
- Methylglyoxal Metabolism: 4, 5
- Pyrimidine metabolism: 4, 4
- Anaplerotic Reactions: 4, 5
- NAD Metabolism: 4, 2
- Fatty Acid Degradation: 3, 4
- Pyruvate metabolism: 3, 1
- Butanoate metabolism: 3, 2
- Lysine biosynthesis: 3, 2
- Nucleotide Metabolism: 3, 3
- Membrane bioenergetics: 3, 6
- Fatty acid activation: 3, 4
- Membrane Metabolism: 3, 1
- Energy Metabolism: 3, 3
- Fatty Acid Metabolism: 3, 0
- Glycine, serine, alanine, and threonine metabolism: 3, 2
- Fatty acid synthesis: 3, 2
- 4 hydroxyphenylacetate catabolism: 2, 1
- Nucleotides: 2, 2
- Glycerolipid metabolism: 2, 2
- Glycine, serine and threonine metabolism: 2, 3
- Aromatic Compound degradation: 2, 1
- Folate biosynthesis: 2, 2
- Riboflavin metabolism: 2, 2
- Polyprenyl Metabolism: 2, 1
- Respiratory chain: 2, 1
- Galactose metabolism: 2, 0
- Glutamate metabolism: 2, 3
- Glyoxylate and dicarboxylate metabolism: 2, 2
- Purine metabolism: 2, 2
- Central Metabolism: 2, 2
- Biomass and maintenance functions: 2, 4
- TCA cycle: 2, 3
- Gluconeogenesis: 2, 0
- Nucleotides and nucleic acids: 2, 4
- Carbohydrate Metabolism: 1, 0
- Vitamins & Cofactor Biosynthesis: 1, 1
- Propanoate metabolism: 1, 1
- Purine metabolism (De novo): 1, 2
- Stickland Reaction: 1, 1
- Redox Metabolism: 1, 1
- Phenylalanine, tyrosine and tryptophan biosynthesis: 1, 2
- Alternate Carbon and Nitrogen source, Amines and Polyamines Metabolism: 1, 1
- Cellulose Metabolism: 1, 0
- Other Amino Acid Metabolism: 1, 0
- Secondary transporters: 1, 0
- UTP/CTP de novo Synthesis: 1, 1
- Fructose and mannose metabolism: 1, 3
- Iron uptake and metabolism: 1, 0
- One carbon pool by folate: 1, 2
- Putative Transporters: 1, 0
- Glutathione metabolism: 1, 1
- Citrate cycle (TCA cycle): 1, 1
- Fatty acid elongation: 1, 2
- Laminarine Metabolism: 1, 1
- Inositol phosphate metabolism: 1, 1
- 1 2 Propanediol Catabolism: 1, 1
- Inositol Metabolism: 1, 1
- Nicotinate and nicotinamide metabolism: 1, 1
- Other: 1, 0
- Photorespiration/Glyoxylate Degredation: 1, 2
- Aromatic Acid Breakdown: 1, 1
- Alternate Carbon source: 1, 0
- Alanine, aspartate and glutamate metabolism: 1, 1
- Oxidoreduction of electron transfer metabolites: 1, 1
- FUM transport: 1, 0
- Cofactor and Prosthetic Group Metabolism: 1, 3
- Thiamine metabolism: 1, 0
- Tryptophan metabolism: 1, 2
- Aminosugar metabolism: 1, 1

Biomass reaction Biomass reaction: 0.000215957 10-Formyltetrahydrofolate + 0.497466 L-Alanine + 0.000215957 S-Adenosyl-L-methionine + 0.286451 L-Arginine + 0.233442 L-Asparagine + 0.233442 L-Aspartate + 52.4155 ATP + 0.00504062 Calcium + 0.00504062 Chloride + 0.000557809 Coenzyme A + 9.68419e-05 Co2+ + 0.129292 CTP + 0.000686609 Cu2+ + 0.0886878 L-Cysteine + 0.0253397 DATP + 0.0261638 DCTP + 0.0261638 DGTP + 0.0253397 DTTP + 0.000215957 Flavin adenine dinucleotide oxidized + 0.00650293 Fe2+ + 0.00756142 Fe3+ + 0.254849 L-Glutamine + 0.254849 L-Glutamate + 0.59329 Glycine + 0.208303 GTP + 47.0666 H2O + 0.0917461 L-Histidine + 0.281354 L-Isoleucine + 0.189029 Potassium + 0.436303 L-Leucine + 0.332324 L-Lysine + 0.148832 L-Methionine + 0.00840103 Magnesium + 0.000215957 5,10-Methylenetetrahydrofolate + 0.000669178 Mn2+ + 9.68419e-05 Menaquinol 8 + 0.00177318 Nicotinamide adenine dinucleotide + 0.000432883 Nicotinamide adenine dinucleotide phosphate + 0.179414 L-Phenylalanine + 0.214074 L-Proline + 0.000215957 Pyridoxal 5'-phosphate + 0.000215957 Riboflavin + 0.208977 L-Serine + 0.004201 Sulfate + 0.000215957 5,6,7,8-Tetrahydrofolate + 0.000215957 Thiamine diphosphate + 0.245675 L-Threonine + 0.0550478 L-Tryptophan + 0.133541 L-Tyrosine + 0.0968419 Undecaprenyl-diphospho-N-acetylmuramoyl-(N-acetylglucosamine)-L-ala-D-glu-meso-2,6-diaminopimeloyl-D-ala-D-ala + 0.139553 UTP + 0.409798 L-Valine + 0.000330231 Zinc => 52.2462 ADP + 52.2462 H+ + 52.242 Phosphate + 0.749462 Diphosphate